Lipid IV(A) biosynthesis in Chryseobacterium potabilaquae

Class: Glycolipid biosynthesis. Proteins placed by automatic annotation (unreviewed entries).

Sub-pathway: lipid IV(A) from (3R)-3-hydroxytetradecanoyl-[acyl-carrier-protein] and UDP-N-acetyl-alpha-D-glucosamine
Step 2 of 6: UDP-3-O-acyl-N-acetylglucosamine deacetylase (EC 3.5.1.108); 3-hydroxyacyl-[acyl-carrier-protein] dehydratase (EC 4.2.1.59). Genes: lpxC (CHRY9293_03353, A0A6N4XF63)
  a UDP-3-O-[(3R)-3-hydroxyacyl]-N-acetyl-alpha-D-glucosamine + H2O = a UDP-3-O-[(3R)-3-hydroxyacyl]-alpha-D-glucosamine + acetate [RHEA:67816]
  a (3R)-hydroxyacyl-[ACP] = a (2E)-enoyl-[ACP] + H2O [RHEA:13097]
Step 6 of 6: tetraacyldisaccharide 4'-kinase (EC 2.7.1.130). Genes: lpxK (CHRY9293_03186, A0A6N4XCE5)
  a lipid A disaccharide + ATP = a lipid IVA + ADP + H(+) [RHEA:67840]
